Cofactor and Prosthetic Group Biosynthesis in Lactobacillus acetotolerans NBRC 13120
Subsystem of EMBL GEMs Lactobacillus acetotolerans NBRC 13120, a genome-scale metabolic model of Lactobacillus acetotolerans NBRC 13120. It holds 53 reactions and 37 genes.
The model file names no subsystems; reactions are grouped by the subsystem or pathway that their identifiers have in BiGG, VMH, KEGG or MetaCyc, so a group may be only a fragment of its pathway.

1. 4-Hydroxy-L-threonine kinase, EC 2.7.1
   4-Hydroxy-L-threonine + ATP → ADP + H+ + O-Phospho-4-hydroxy-L-threonine  (cytosol)

2. Pyridoxine 5'-phosphate synthase
   1-deoxy-D-xylulose 5-phosphate + NAD+ + O-Phospho-4-hydroxy-L-threonine → CO2 + H+ + 2 H2O + NADH + Pyridoxine 5'-phosphate + Phosphate  (cytosol)

3. Pyridoxine 5-phosphate phosphatase, EC 3.1.3.74
   H2O + Pyridoxine 5'-phosphate → Phosphate + Pyridoxine  (cytosol)
   Genes: LA749_RS06710 or WP_060459268.1 or WP_060459599.1

4. Biotin synthase, EC 2.8.1.6
   Dethiobiotin + 2 Sulfur ⇌ Biotin + Hydrogen sulfide  (cytosol)

5. GTP cyclohydrolase I, EC 3.5.4.16
   GTP + H2O → 2-Amino-4-hydroxy-6-(erythro-1,2,3-trihydroxypropyl)dihydropteridine triphosphate + Formate + H+  (cytosol)

6. Dihydroneopterin triphosphate pyrophosphatase, EC 3.6.1.67
   2-Amino-4-hydroxy-6-(erythro-1,2,3-trihydroxypropyl)dihydropteridine triphosphate + H2O → Dihydroneopterin monophosphate + H+ + Diphosphate  (cytosol)
   Genes: WP_060459182.1 or WP_060459440.1 or WP_082137152.1

7. Dihydroneopterin monophosphate dephosphorylase, EC 3.6.1.-
   Dihydroneopterin monophosphate + H2O → Dihydroneopterin + Phosphate  (cytosol)
   Genes: WP_060459182.1 or WP_060459440.1

8. Dihydroneopterin aldolase reversible, EC 4.1.2.25
   Dihydroneopterin ⇌ 6-hydroxymethyl dihydropterin + Glycolaldehyde  (cytosol)
   Genes: WP_060459747.1

9. 6-hydroxymethyl-dihydropterin pyrophosphokinase, EC 2.7.6.3
   6-hydroxymethyl dihydropterin + ATP → 6-hydroxymethyl-dihydropterin pyrophosphate + AMP + H+  (cytosol)

10. Dihydropteroate synthase, EC 2.5.1.15
   4-Aminobenzoate + 6-hydroxymethyl-dihydropterin pyrophosphate → Dihydropteroate + Diphosphate  (cytosol)

11. Dihydrofolate synthase, EC 6.3.2.17
   ATP + Dihydropteroate + L-Glutamate → ADP + 7,8-Dihydrofolate + H+ + Phosphate  (cytosol)
   Genes: WP_060459552.1

12. Dihydrofolate reductase, EC 1.5.1.3
   7,8-Dihydrofolate + H+ + NADPH ⇌ NADP+ + 5,6,7,8-Tetrahydrofolate  (cytosol)
   Genes: LA749_RS03950

13. GTP diphosphokinase, EC 2.7.6.5
   ATP + GTP → AMP + Guanosine 3'-diphosphate 5'-triphosphate + H+  (cytosol)
   Genes: yjbM or WP_060459427.1

14. Guanosine-5'-triphosphate,3'-diphosphate diphosphatase, EC 3.6.1.40
   Guanosine 3'-diphosphate 5'-triphosphate + H2O → H+ + Phosphate + Guanosine 3',5'-bis(diphosphate)  (cytosol)
   Genes: WP_060459675.1

15. Guanosine-3',5'-bis(diphosphate) 3'-diphosphatase, EC 3.1.7.2
   H2O + Guanosine 3',5'-bis(diphosphate) → GDP + Diphosphate  (cytosol)

16. Hydroxyethylthiazole kinase, EC 2.7.1.50
   4-Methyl-5-(2-hydroxyethyl)-thiazole + ATP → 4-Methyl-5-(2-phosphoethyl)-thiazole + ADP + H+  (cytosol)
   Genes: WP_060459809.1

17. Thiamine-phosphate diphosphorylase, EC 2.5.1.3
   2-Methyl-4-amino-5-hydroxymethylpyrimidine diphosphate + 4-Methyl-5-(2-phosphoethyl)-thiazole + H+ → Diphosphate + Thiamin monophosphate  (cytosol)
   Genes: WP_060459811.1 or WP_082137203.1

18. Thiamine-phosphate kinase, EC 2.7.4.16
   ATP + Thiamin monophosphate → ADP + Thiamine diphosphate  (cytosol)

19. Acidphosphatase, EC 3.1.3.2
   2 H2O + Thiamine diphosphate → H+ + 2 Phosphate + Thiamin  (cytosol)

20. Hydroxymethylpyrimidine kinase (ATP), EC 2.7.1.49
   4-Amino-5-hydroxymethyl-2-methylpyrimidine + ATP → 4-Amino-2-methyl-5-phosphomethylpyrimidine + ADP + H+  (cytosol)
   Genes: WP_060459804.1 or WP_060459811.1

21. Phosphomethylpyrimidine kinase, EC 2.7.4.7
   4-Amino-2-methyl-5-phosphomethylpyrimidine + ATP → 2-Methyl-4-amino-5-hydroxymethylpyrimidine diphosphate + ADP  (cytosol)
   Genes: WP_060459804.1 or WP_060459811.1

22. 2-Methyl-4-amino-5-hydroxymethylpyrimidine diphosphatase
   2-Methyl-4-amino-5-hydroxymethylpyrimidine diphosphate + H2O → 4-Amino-2-methyl-5-phosphomethylpyrimidine + H+ + Phosphate  (cytosol)
   Genes: WP_060459863.1

23. Isopentenyl-diphosphate D-isomerase, EC 5.3.3.2
   Isopentenyl diphosphate ⇌ Dimethylallyl diphosphate  (cytosol)
   Genes: WP_060459453.1

24. Dimethylallyltranstransferase, EC 2.5.1.1
   Dimethylallyl diphosphate + Isopentenyl diphosphate → Geranyl diphosphate + Diphosphate  (cytosol)
   Genes: WP_060459338.1

25. Geranyltranstransferase, EC 2.5.1.10
   Geranyl diphosphate + Isopentenyl diphosphate → Farnesyl diphosphate + Diphosphate  (cytosol)
   Genes: WP_060459338.1

26. Octaprenyl pyrophosphate synthase, EC 2.5.1.90
   Farnesyl diphosphate + 5 Isopentenyl diphosphate → All-trans-Octaprenyl diphosphate + 5 Diphosphate  (cytosol)

27. 1,4-dihydroxy-2-naphthoate octaprenyltransferase
   1,4-Dihydroxy-2-naphthoate + All-trans-Octaprenyl diphosphate → 2-Demethylmenaquinone 8 + CO2 + H+ + Diphosphate  (cytosol)

28. NAD diphosphatase, EC 3.6.1.9
   H2O + NAD+ → AMP + 2 H+ + NMN  (cytosol)
   Genes: WP_060459691.1

29. Nicotinamide-nucleotide adenylyltransferase, EC 2.7.7.18
   ATP + H+ + NMN → NAD+ + Diphosphate  (cytosol)
   Genes: LA749_RS02985 or WP_060459440.1

30. NAD kinase, EC 2.7.1.23
   ATP + NAD+ → ADP + H+ + NADP+  (cytosol)
   Genes: WP_060459646.1

31. NADP phosphatase, EC 3.1.3.-
   H2O + NADP+ → NAD+ + Phosphate  (cytosol)

32. NAD synthase (nh3), EC 6.3.1.5
   ATP + Deamino-NAD+ + Ammonium → AMP + H+ + NAD+ + Diphosphate  (cytosol)
   Genes: WP_060459697.1

33. Nicotinamidase, EC 3.5.1.19
   H2O + Nicotinamide → Nicotinate + Ammonium  (cytosol)
   Genes: WP_060459413.1

34. Naphthoate synthase, EC 4.1.3.36
   O-Succinylbenzoyl-CoA → CoA + 1,4-Dihydroxy-2-naphthoate  (cytosol)

35. Pantothenate kinase, EC 2.7.1.33
   ATP + (R)-Pantothenate → D-4'-Phosphopantothenate + ADP + H+  (cytosol)
   Genes: coaA or WP_060459160.1 or WP_060459676.1

36. Phosphopantothenate-cysteine ligase, EC 6.3.2.5
   D-4'-Phosphopantothenate + CTP + L-Cysteine → N-((R)-4-Phosphopantothenoyl)-L-cysteine + CMP + H+ + Diphosphate  (cytosol)
   Genes: coaBC

37. Phosphopantothenoylcysteine decarboxylase, EC 4.1.1.36
   N-((R)-4-Phosphopantothenoyl)-L-cysteine + H+ → CO2 + Pantetheine 4'-phosphate  (cytosol)
   Genes: coaBC

38. Pantetheine-phosphate adenylyltransferase, EC 2.7.7.3
   ATP + H+ + Pantetheine 4'-phosphate → Dephospho-CoA + Diphosphate  (cytosol)
   Genes: WP_060459158.1 or WP_060459528.1

39. Dephospho-CoA kinase, EC 2.7.1.24
   ATP + Dephospho-CoA → ADP + CoA + H+  (cytosol)
   Genes: coaE

40. Riboflavin kinase, EC 2.7.1.26
   ATP + Riboflavin → ADP + FMN + H+  (cytosol)
   Genes: WP_060459377.1

41. FMN adenylyltransferase, EC 2.7.7.2
   ATP + FMN + H+ → FAD + Diphosphate  (cytosol)
   Genes: WP_060459377.1

42. 5'-deoxyadenosine nuclosidase
   5'-Deoxyadenosine + H2O → 5'-deoxyribose + Adenine  (cytosol)
   Genes: LA749_RS05140

43. D-alanine transaminase
   D-Alanine + Pyridoxal 5'-phosphate → Pyridoxamine 5'-phosphate + Pyruvate  (cytosol)
   Genes: WP_060459178.1

44. Hypothetical enyme, EC 3.1.3.74
   H2O + Pyridoxamine 5'-phosphate → Phosphate + Pyridoxamine  (cytosol)
   Genes: WP_060459268.1

45. Pyridoxamine 5'-phosphate oxidase, EC 1.4.3.5
   H2O + O2 + Pyridoxamine 5'-phosphate → Hydrogen peroxide + Ammonium + Pyridoxal 5'-phosphate  (cytosol)

46. Alanine transaminase
   L-Alanine + Pyridoxal 5'-phosphate → Pyridoxamine 5'-phosphate + Pyruvate  (cytosol)
   Genes: WP_060459178.1

47. 1-deoxy-D-xylulose 5-phosphate synthase, EC 2.2.1.7
   Glyceraldehyde 3-phosphate + H+ + Pyruvate → CO2 + 1-deoxy-D-xylulose 5-phosphate  (cytosol)
   Genes: WP_060459239.1

48. Pyridoxal 5-phosphate phosphatase, EC 3.1.3.74
   H2O + Pyridoxal 5'-phosphate → Phosphate + Pyridoxal  (cytosol)
   Genes: LA749_RS06710 or WP_060459268.1 or WP_060459535.1 or WP_060459599.1

49. Pyridoxal kinase, EC 2.7.1.35
   ATP + Pyridoxal → ADP + H+ + Pyridoxal 5'-phosphate  (cytosol)

50. Biotin synthase
   [2Fe-2S] iron-sulfur cluster + S-Adenosyl-L-methionine + Dethiobiotin → [2Fe-1S] desulfurated iron-sulfur cluster + Biotin + 5'-Deoxyadenosine + H+ + L-Methionine  (cytosol)

51. ISC [2Fe-2S] regeneration
   [2Fe-1S] desulfurated iron-sulfur cluster + IscS with bound sulfur + IscU scaffold protein → 4 H+ + IscS sulfur acceptor protein + IscU with bound [2Fe-2S] cluster  (cytosol)

52. ISC Cysteine desulfuration
   L-Cysteine + IscS sulfur acceptor protein → L-Alanine + IscS with bound sulfur  (cytosol)
   Genes: LA749_RS05135

53. ISC [2Fe-2S] Transfer
   4 H+ + IscU with bound [2Fe-2S] cluster → [2Fe-2S] iron-sulfur cluster + IscU scaffold protein  (cytosol)